Organism: Paraburkholderia steynii. Proteins placed by automatic annotation (unreviewed entries).

Sub-pathway: 2,5-dioxopentanoate from D-glucarate
Step 1 of 2: glucarate dehydratase (EC 4.2.1.40). Genes: SAMN04487926_102449 (A0A7Z7FGX9)
  D-glucarate = 5-dehydro-4-deoxy-D-glucarate + H2O [RHEA:14573]
Step 2 of 2: 5-dehydro-4-deoxyglucarate dehydratase (EC 4.2.1.41). Genes: BZM27_08015 (A0A4R0XQX7), BZM27_05400 (A0A4R0XRS5), SAMN04487926_102450 (A0A7Z7B1V7), SAMN04487926_115157 (A0A7Z7FK70)
  5-dehydro-4-deoxy-D-glucarate + H(+) = 2,5-dioxopentanoate + CO2 + H2O [RHEA:24608]

Pathway: D-glucarate degradation (carbohydrate acid metabolism) in Paraburkholderia steynii.
